# amino acid metabolism > synthesis > glutamate family > arginine > argininosuccinate synthase;amino acid metabolism > synthesis

Organism: Chlamydomonas reinhardtii
Source: MapMan bin assignment (MapMan 3, JGI v5.5)

amino acid metabolism > synthesis > glutamate family > arginine > argininosuccinate synthase;amino acid metabolism > synthesis > glutamate family (1):
- CHLRE_09g416050v5 (uncharacterized protein)

Parent bin: amino acid metabolism > synthesis > glutamate family > arginine > argininosuccinate synthase;amino acid metabolism
Child terms with annotated genes: amino acid metabolism > synthesis > glutamate family > arginine > argininosuccinate synthase;amino acid metabolism > synthesis > glutamate family (1)
